Gut microbiome atlas model msp_0594: Nitrogen metabolism
Organism: Phascolarctobacterium sp. CAG:266 (metagenomic species pangenome msp_0594)
6 reactions.
The model file names no subsystems; reactions are grouped by the subsystem or pathway that their identifiers have in BiGG, VMH, KEGG or MetaCyc, so a group may be only a fragment of its pathway.

reaction | equation | compartment | EC | gene rule | PMID
Carbonic acid hydro-lyase | H+ + H2CO3 ⇌ H2O + CO2 | cytosol | 4.2.1.1 | - | -
Ammonia:(acceptor) oxidoreductase | NADH + 2 H+ + Hydroxylamine → H2O + NAD + NH3 | cytosol | 1.7.1.10, 1.7.99.1 | - | -
Nitrile aminohydrolase | 2 H2O + R-CN ⇌ NH3 + Carboxylic acid | cytosol | 3.5.5.1, 3.5.5.2, 3.5.5.5, 3.5.5.7 | - | -
ATP:carbamate phosphotransferase | ADP + Carbamoylphosphate → ATP + H+ + Carbamate | cytosol | 2.7.2.2 | - | -
reduced ferredoxin:dinitrogen oxidoreductase (ATP-hydrolysing) | 16 H2O + 16 ATP + N2 + 8 Reducedferredoxin ⇌ 16 ADP + 16 Phosphate + 2 NH3 + 6 H+ + 8 Oxidizedferredoxin + H2 | cytosol | 1.18.6.1 | - | -
ethylnitronate:oxygen 2-oxidoreductase (nitrite-forming) | O2 + FMNH2 + Ethylnitronate → H2O + FMN + Acetaldehyde + Nitrite | cytosol | 1.13.12.16 | - | -